L-histidine biosynthesis in Inhella crocodyli

Class: Amino-acid biosynthesis. Proteins placed by automatic annotation (unreviewed entries).

Sub-pathway: L-histidine from 5-phospho-alpha-D-ribose 1-diphosphate
Step 1 of 9: ATP phosphoribosyltransferase (EC 2.4.2.17). Genes: hisG (EOD73_09110, A0A437LLD2)
  1-(5-phospho-beta-D-ribosyl)-ATP + diphosphate = 5-phospho-alpha-D-ribose 1-diphosphate + ATP [RHEA:18473]
Step 2 of 9: phosphoribosyl-ATP diphosphatase (EC 3.6.1.31). Genes: hisE (EOD73_16670, A0A3S2UR59)
  1-(5-phospho-beta-D-ribosyl)-ATP + H2O = 1-(5-phospho-beta-D-ribosyl)-5'-AMP + diphosphate + H(+) [RHEA:22828]
Step 3 of 9: phosphoribosyl-AMP cyclohydrolase (EC 3.5.4.19); phosphoribosyl-ATP diphosphatase (EC 3.6.1.31). Genes: hisI (EOD73_16665, A0A3S2XQY8)
  1-(5-phospho-beta-D-ribosyl)-5'-AMP + H2O = 1-(5-phospho-beta-D-ribosyl)-5-[(5-phospho-beta-D-ribosylamino)methylideneamino]imidazole-4-carboxamide [RHEA:20049]
  1-(5-phospho-beta-D-ribosyl)-ATP + H2O = 1-(5-phospho-beta-D-ribosyl)-5'-AMP + diphosphate + H(+) [RHEA:22828]
Step 4 of 9: 1-(5-phosphoribosyl)-5-[(5-phosphoribosylamino)methylideneamino]imidazole-4-carboxamide isomerase (EC 5.3.1.16). Genes: hisA (EOD73_09170, A0A3S2UEW2)
  1-(5-phospho-beta-D-ribosyl)-5-[(5-phospho-beta-D-ribosylamino)methylideneamino]imidazole-4-carboxamide = 5-[(5-phospho-1-deoxy-D-ribulos-1-ylimino)methylamino]-1-(5-phospho-beta-D-ribosyl)imidazole-4-carboxamide [RHEA:15469]
Step 5 of 9: imidazole glycerol-phosphate synthase (EC 4.3.2.10). Genes: hisF (EOD73_09190, A0A3S2VG59)
  5-[(5-phospho-1-deoxy-D-ribulos-1-ylimino)methylamino]-1-(5-phospho-beta-D-ribosyl)imidazole-4-carboxamide + L-glutamine = D-erythro-1-(imidazol-4-yl)glycerol 3-phosphate + 5-amino-1-(5-phospho-beta-D-ribosyl)imidazole-4-carboxamide + L-glutamate + H(+) [RHEA:24793]
Step 5 of 9: imidazole glycerol-phosphate synthase (EC 4.3.2.10); glutaminase (EC 3.5.1.2). Genes: hisH (EOD73_09165, A0A437LLG6)
  5-[(5-phospho-1-deoxy-D-ribulos-1-ylimino)methylamino]-1-(5-phospho-beta-D-ribosyl)imidazole-4-carboxamide + L-glutamine = D-erythro-1-(imidazol-4-yl)glycerol 3-phosphate + 5-amino-1-(5-phospho-beta-D-ribosyl)imidazole-4-carboxamide + L-glutamate + H(+) [RHEA:24793]
  L-glutamine + H2O = L-glutamate + NH4(+) [RHEA:15889]
Step 6 of 9: imidazoleglycerol-phosphate dehydratase (EC 4.2.1.19). Genes: hisB (EOD73_09160, A0A3S3T993)
  D-erythro-1-(imidazol-4-yl)glycerol 3-phosphate = 3-(imidazol-4-yl)-2-oxopropyl phosphate + H2O [RHEA:11040]
Step 7 of 9: histidinol-phosphate transaminase (EC 2.6.1.9). Genes: hisC (EOD73_09155, A0A3S2XT57)
  L-histidinol phosphate + 2-oxoglutarate = 3-(imidazol-4-yl)-2-oxopropyl phosphate + L-glutamate [RHEA:23744]
Step 9 of 9: histidinol dehydrogenase (EC 1.1.1.23). Genes: hisD (EOD73_09115, A0A3S2VG54)
  L-histidinol + 2 NAD(+) + H2O = L-histidine + 2 NADH + 3 H(+) [RHEA:20641]

Not placed at a step:
Other members. Genes: hisZ (EOD73_00130, A0A437LTZ3)
